Gluconeogenesis in Paracoccus chinensis

Class: Carbohydrate biosynthesis. Proteins placed by automatic annotation (unreviewed entries).

Member: glucose-6-phosphate isomerase (EC 5.3.1.9). Genes: pgi (SAMN04487971_102347, A0A1G9E539)
  alpha-D-glucose 6-phosphate = beta-D-fructose 6-phosphate [RHEA:11816]
Member: triose-phosphate isomerase (EC 5.3.1.1). Genes: tpiA (SAMN04487971_103168, A0A1G9EXS9)
  D-glyceraldehyde 3-phosphate = dihydroxyacetone phosphate [RHEA:18585]
Member: phosphoenolpyruvate carboxykinase (ATP) (EC 4.1.1.49). Genes: pckA (SAMN04487971_102335, A0A1G9E3W6)
  oxaloacetate + ATP = phosphoenolpyruvate + ADP + CO2 [RHEA:18617]
Member: pyruvate carboxylase (EC 6.4.1.1). Genes: SAMN04487971_102289 (A0A1G9DZZ7)
  hydrogencarbonate + pyruvate + ATP = oxaloacetate + ADP + phosphate + H(+) [RHEA:20844]
